Fatty acid biosynthesis in Methylacidimicrobium tartarophylax

Class: Lipid metabolism. Proteins placed by automatic annotation (unreviewed entries).

Member: beta-ketoacyl-[acyl-carrier-protein] synthase III (EC 2.3.1.180). Genes: fabH (MAMT_02232, A0A5E6MIU2)
  malonyl-[ACP] + acetyl-CoA + H(+) = 3-oxobutanoyl-[ACP] + CO2 + CoA [RHEA:12080]
Member: 3-oxoacyl-[acyl-carrier-protein] reductase (EC 1.1.1.100). Genes: fabG (MAMT_01923, A0A5E6MEX1)
  a (3R)-hydroxyacyl-[ACP] + NADP(+) = a 3-oxoacyl-[ACP] + NADPH + H(+) [RHEA:17397]
Member: beta-ketoacyl-[acyl-carrier-protein] synthase I (EC 2.3.1.41); beta-ketoacyl-[acyl-carrier-protein] synthase II (EC 2.3.1.179). Genes: fabF (MAMT_01925, A0A5E6MFL0)
  a fatty acyl-[ACP] + malonyl-[ACP] + H(+) = a 3-oxoacyl-[ACP] + holo-[ACP] + CO2 [RHEA:22836]
  (9Z)-hexadecenoyl-[ACP] + malonyl-[ACP] + H(+) = 3-oxo-(11Z)-octadecenoyl-[ACP] + holo-[ACP] + CO2 [RHEA:55040]
Other members. Genes: acpP (MAMT_01924, A0A5E6MF97), accB (MAMT_01968, A0A5E6MFT0)
